# Butanoate metabolism - Aerococcus tenax
KEGG pathway atj00650
Organism: Aerococcus tenax (Prokaryotes > Bacteria > Bacilli > Aerococcus)
Projected from a reference pathway through KEGG orthologs, so not all of it need apply to this organism.
Class: Metabolism > Carbohydrate metabolism

Ketone body biosynthesis, acetyl-CoA => acetoacetate/3-hydroxybutyrate/acetone (module M00088, partly present)
Step 1: Acetyl-CoA <=> Acetoacetyl-CoA. 2 Acetyl-CoA <=> CoA + Acetoacetyl-CoA (R00238, EC 2.3.1.9). Catalysed by acetyl-CoA C-acetyltransferase: DBT50_003645.
Step 2: Acetoacetyl-CoA + Acetyl-CoA => (S)-3-Hydroxy-3-methylglutaryl-CoA. (S)-3-Hydroxy-3-methylglutaryl-CoA + CoA <=> Acetyl-CoA + H2O + Acetoacetyl-CoA (R01978, EC 2.3.3.10). Catalysed by hydroxymethylglutaryl-CoA synthase: DBT50_008165.
Step 3: (S)-3-Hydroxy-3-methylglutaryl-CoA => Acetoacetate + Acetyl-CoA. Reaction R01360. No gene is listed for this step.
Step 4: Acetoacetate <=> (R)-3-Hydroxybutanoate. (R)-3-Hydroxybutanoate + NAD+ <=> Acetoacetate + NADH + H+ (R01361, EC 1.1.1.30). Catalysed by 3-hydroxybutyrate dehydrogenase: DBT50_0001400.
Step 5: From the product of step 3: Acetoacetate => Acetone. Reaction R01366. No gene is listed for this step.

Further reactions
Butanal => Butanoyl-CoA. Butanal + CoA + NAD+ <=> Butanoyl-CoA + NADH + H+ (R01172, EC 1.2.1.10). Catalysed by acetaldehyde dehydrogenase / alcohol dehydrogenase: adhE (DBT50_006350).
Crotonoyl-CoA <=> (S)-3-Hydroxybutanoyl-CoA. (S)-3-Hydroxybutanoyl-CoA <=> Crotonoyl-CoA + H2O (R03026, EC 4.2.1.150). Catalysed by short-chain-enoyl-CoA hydratase: DBT50_003620.
(S)-3-Hydroxybutanoyl-CoA <=> Acetoacetyl-CoA. (S)-3-Hydroxybutanoyl-CoA + NADP+ <=> Acetoacetyl-CoA + NADPH + H+ (R01976, EC 1.1.1.157). Catalysed by 3-hydroxybutyryl-CoA dehydrogenase: DBT50_0002730.
